# Ubiquitin mediated proteolysis - Mus musculus (house mouse)
KEGG pathway mmu04120
Organism: Mus musculus (house mouse) (Eukaryotes > Animals > Mammals > Rodents)
Class: Genetic Information Processing > Folding, sorting and degradation

Protein ubiquitination plays an important role in eukaryotic cellular processes. It mainly functions as a signal for 26S proteasome dependent protein degradation. The addition of ubiquitin to proteins being degraded is performed by a reaction cascade consisting of three enzymes, named E1 (ubiquitin activating enzyme), E2 (ubiquitin conjugating enzyme), and E3 (ubiquitin ligase). Each E3 has specificity to its substrate, or proteins to be targeted by ubiquitination. Many E3s are discovered in eukaryotes and they are classified into four types: HECT type, U-box type, single RING-finger type, and multi-subunit RING-finger type. Multi-subunit RING-finger E3s are exemplified by cullin-Rbx E3s and APC/C. They consist of a RING-finger-containing subunit (RBX1 or RBX2) that functions to bind E2s, a scaffold-like cullin molecule, adaptor proteins, and a target recognizing subunit that binds substrates.

Genes
  Gm10145 (100040961): ubiquitin-conjugating enzyme E2 L3-like [K04552; EC 2.3.2.23]
  Gm3213 (100041224): ubiquitin-conjugating enzyme E2 N-like [K10580; EC 2.3.2.23]
  Gm10015 (100502680): ubiquitin-conjugating enzyme E2 L3-like [K04552; EC 2.3.2.23]
  Gm19457 (100502926): ubiquitin-conjugating enzyme E2 D3-like [K06689; EC 2.3.2.23]
  Ube2q2l (100502936): ubiquitin-conjugating enzyme E2 Q2-like [K10582; EC 2.3.2.23]
  Ube3c (100763): ubiquitin-protein ligase E3C [K10589; EC 2.3.2.26]
  Gm5928 (102631952): ubiquitin-40S ribosomal protein S27a-like [K02977]
  Gm30155 (102631956): elongin-C-like [K03872]
  Gm34005 (102637110): elongin-C-like [K03872]
  Fbxw11 (103583): F-box/WD repeat-containing protein 11 isoform b [K03362]
  Nhlrc1 (105193): E3 ubiquitin-protein ligase NHLRC1 [K10602; EC 2.3.2.27]
  Fbxo4 (106052): F-box only protein 4 [K10291]
  Wwp1 (107568): NEDD4-like E3 ubiquitin-protein ligase WWP1 isoform 1 [K05633; EC 2.3.2.26]
  Ddb2 (107986): DNA damage-binding protein 2 isoform 1 [K10140]
  Cdc20 (107995): cell division cycle protein 20 homolog [K03363]
  Gm11954 (108167877): ubiquitin-conjugating enzyme E2 L3-like [K04552; EC 2.3.2.23]
  Ube2q2 (109161): ubiquitin-conjugating enzyme E2 Q2 isoform 1 [K10582; EC 2.3.2.23]
  Aire (11634): autoimmune regulator isoform 1 [K10603]
  Ube3b (117146): ubiquitin-protein ligase E3B isoform 1 [K10588; EC 2.3.2.26]
  Birc3 (11796): baculoviral IAP repeat-containing protein 3 [K16060]
  Birc2 (11797): baculoviral IAP repeat-containing protein 2 [K16060]
  Xiap (11798): E3 ubiquitin-protein ligase XIAP [K04725; EC 2.3.2.27]
  Brca1 (12189): breast cancer type 1 susceptibility protein homolog [K10605; EC 2.3.2.27]
  Birc6 (12211): baculoviral IAP repeat-containing protein 6 isoform 2 [K10586; EC 2.3.2.23]
  Btrc (12234): F-box/WD repeat-containing protein 1A isoform a [K03362]
  Cbl (12402): E3 ubiquitin-protein ligase CBL [K04707; EC 2.3.2.27]
  Socs3 (12702): suppressor of cytokine signaling 3 [K04696]
  Socs1 (12703): suppressor of cytokine signaling 1 [K04694]
  Ddb1 (13194): DNA damage-binding protein 1 isoform 2 [K10610]
  Ube2j2 (140499): ubiquitin-conjugating enzyme E2 J2 isoform b [K04554; EC 2.3.2.23]
  Ubox5 (140629): RING finger protein 37 [K10600; EC 2.3.2.27]
  Ube4a (140630): ubiquitin conjugation factor E4 A isoform 1 [K10596; EC 2.3.2.27]
  Trip12 (14897): E3 ubiquitin-protein ligase TRIP12 [K10590; EC 2.3.2.26]
  Herc2 (15204): E3 ubiquitin-protein ligase HERC2 [K10595; EC 2.3.2.26]
  Itch (16396): E3 ubiquitin-protein ligase Itchy [K05632; EC 2.3.2.26]
  Anapc1 (17222): anaphase-promoting complex subunit 1 [K03348]
  Mgrn1 (17237): E3 ubiquitin-protein ligase MGRN1 isoform 2 [K10604; EC 2.3.2.27]
  Mdm2 (17246): E3 ubiquitin-protein ligase Mdm2 isoform 1 [K06643; EC 2.3.2.27]
  Mid1 (17318): E3 ubiquitin-protein ligase Midline-1 isoform 1 [K08285; EC 2.3.2.27]
  Pias2 (17344): E3 SUMO-protein ligase PIAS2 isoform 1 [K16063; EC 2.3.2.-]
  Nedd4 (17999): E3 ubiquitin-protein ligase NEDD4 isoform 1 [K10591; EC 2.3.2.26]
  Pml (18854): protein PML isoform 2 [K10054; EC 2.3.2.-]
  Rnf7 (19823): RING-box protein 2 isoform 1 [K10611]
  Siah1a (20437): E3 ubiquitin-protein ligase SIAH1A [K04506; EC 2.3.2.27]
  Siah1b (20438): E3 ubiquitin-protein ligase SIAH1B [K04506; EC 2.3.2.27]
  Cblb (208650): E3 ubiquitin-protein ligase CBL-B [K22517; EC 2.3.2.27]
  Skp1 (21402): S-phase kinase-associated protein 1 [K03094]
  Ube2d1 (216080): ubiquitin-conjugating enzyme E2 D1 isoform 1 [K06689; EC 2.3.2.23]
  Cdc34 (216150): ubiquitin-conjugating enzyme E2 R1 isoform 1 [K02207; EC 2.3.2.23]
  Cdc27 (217232): cell division cycle protein 27 homolog isoform 2 [K03350]
  Ube2o (217342): (E3-independent) E2 ubiquitin-conjugating enzyme UBE2O isoform 1 [K10581; EC 2.3.2.24]
  Ube2e2 (218793): ubiquitin-conjugating enzyme E2 E2 isoform 1 [K20217; EC 2.3.2.23]
  Traf6 (22034): TNF receptor-associated factor 6 [K03175; EC 2.3.2.27]
  Uba52 (22186): ubiquitin-ribosomal protein eL40 fusion protein precursor [K02927]
  Ubb (22187): polyubiquitin-B precursor [K08770]
  Ubc (22190): polyubiquitin-C [K08770]
  Ube2m (22192): NEDD8-conjugating enzyme Ubc12 isoform 1 [K10579; EC 2.3.2.34]
  Ube2e3 (22193): ubiquitin-conjugating enzyme E2 E3 isoform a [K20217; EC 2.3.2.23]
  Ube2e1 (22194): ubiquitin-conjugating enzyme E2 E1 [K20217; EC 2.3.2.23]
  Ube2l3 (22195): ubiquitin-conjugating enzyme E2 L3 isoform 1 [K04552; EC 2.3.2.23]
  Ube2i (22196): SUMO-conjugating enzyme UBC9 [K10577]
  Uba3 (22200): NEDD8-activating enzyme E1 catalytic subunit isoform 1 [K10686; EC 6.2.1.64]
  Uba1 (22201): ubiquitin-like modifier-activating enzyme 1 [K03178; EC 6.2.1.45]
  Uba1y (22202): ubiquitin-like modifier-activating enzyme 1 Y [K03178; EC 6.2.1.45]
  Ube2a (22209): ubiquitin-conjugating enzyme E2 A isoform 1 [K10573; EC 2.3.2.23]
  Ube2b (22210): ubiquitin-conjugating enzyme E2 B isoform 1 [K10574; EC 2.3.2.23]
  Ube2g2 (22213): ubiquitin-conjugating enzyme E2 G2 [K04555; EC 2.3.2.23]
  Ube2h (22214): ubiquitin-conjugating enzyme E2 H isoform 1 [K10576; EC 2.3.2.23]
  Ube3a (22215): ubiquitin-protein ligase E3A isoform 2 [K10587; EC 2.3.2.26]
  Vhl (22346): von Hippel-Lindau disease tumor suppressor [K03871]
  Pias3 (229615): E3 SUMO-protein ligase PIAS3 isoform 3 [K16064; EC 2.3.2.-]
  Fbxo2 (230904): F-box only protein 2 [K10099]
  Uba6 (231380): ubiquitin-like modifier-activating enzyme 6 [K10699; EC 6.2.1.45]
  Fbxw8 (231672): F-box/WD repeat-containing protein 8 [K10264]
  Herc1 (235439): probable E3 ubiquitin-protein ligase HERC1 [K10594; EC 2.3.2.26]
  Ube2dnl1 (237009): ubiquitin-conjugating enzyme E2D N-terminal like 1 [K06689; EC 2.3.2.23]
  Klhl9 (242521): kelch-like protein 9 [K10447]
  AA414768 (245350): ubiquitin-conjugating enzyme E2 Q2-like [K10582; EC 2.3.2.23]
  Rhobtb2 (246710): rho-related BTB domain-containing protein 2 [K07868]
  Cop1 (26374): E3 ubiquitin-protein ligase COP1 isoform 1 [K10143; EC 2.3.2.27]
  Map3k1 (26401): mitogen-activated protein kinase kinase kinase 1 [K04416; EC 2.7.11.25]
  Cul3 (26554): cullin-3 isoform 1 [K03869]
  Ube2z (268470): ubiquitin-conjugating enzyme E2 Z [K10585; EC 2.3.2.23]
  Cul1 (26965): cullin-1 [K03347]
  Skp2 (27401): S-phase kinase-associated protein 2 isoform a [K03875]
  Prpf19 (28000): pre-mRNA-processing factor 19 isoform 2 [K10599; EC 2.3.2.27]
  Birc7 (329581): baculoviral IAP repeat-containing protein 7 precursor [K16061]
  Ube2u (381534): ubiquitin-conjugating enzyme E2 U [K10584; EC 2.3.2.23]
  Gm12722 (433742): ubiquitin-conjugating enzyme E2 E1-like [K20217; EC 2.3.2.23]
  Fbxw7 (50754): F-box/WD repeat-containing protein 7 isoform 1 [K10260]
  Keap1 (50868): kelch-like ECH-associated protein 1 [K10456]
  Prkn (50873): E3 ubiquitin-protein ligase parkin isoform 1 [K04556; EC 2.3.2.31]
  Uba2 (50995): SUMO-activating enzyme subunit 2 isoform 1 [K10685; EC 6.2.1.45]
  Anapc4 (52206): anaphase-promoting complex subunit 4 [K03351]
  Cdc23 (52563): cell division cycle protein 23 homolog [K03355]
  Anapc16 (52717): anaphase-promoting complex subunit 16 isoform 1 [K25229]
  Ube2k (53323): ubiquitin-conjugating enzyme E2 K isoform 1 [K04649; EC 2.3.2.23]
  Ube2j1 (56228): ubiquitin-conjugating enzyme E2 J1 isoform 1 [K10578; EC 2.3.2.23]
  Anapc7 (56317): anaphase-promoting complex subunit 7 [K03354]
  Fzr1 (56371): fizzy-related protein homolog [K03364]
  Stub1 (56424): E3 ubiquitin-protein ligase CHIP [K09561; EC 2.3.2.27]
  Rbx1 (56438): E3 ubiquitin-protein ligase RBX1 [K03868; EC 2.3.2.32]
  Sae1 (56459): SUMO-activating enzyme subunit 1 isoform a [K10684; EC 6.2.1.45]
  Pias1 (56469): E3 SUMO-protein ligase PIAS1 [K04706; EC 2.3.2.-]
  Ube2d2a (56550): ubiquitin-conjugating enzyme E2 D2 [K06689; EC 2.3.2.23]
  Ube2l6 (56791): ubiquitin/ISG15-conjugating enzyme E2 L6 [K04553; EC 2.3.2.23]
  Pias4 (59004): E3 SUMO-protein ligase PIAS4 [K16065; EC 2.3.2.27]
  Anapc5 (59008): anaphase-promoting complex subunit 5 isoform a [K03352]
  Huwe1 (59026): E3 ubiquitin-protein ligase HUWE1 [K10592; EC 2.3.2.26]
  Ube4b (63958): ubiquitin conjugation factor E4 B isoform 1 [K10597; EC 2.3.2.27]
  Ppil2 (66053): RING-type E3 ubiquitin-protein ligase PPIL2 isoform 1 [K10598; EC 5.2.1.8]
  Ube2d3 (66105): ubiquitin-conjugating enzyme E2 D3 isoform 1 [K06689; EC 2.3.2.23]
  Anapc11 (66156): anaphase-promoting complex subunit 11 [K03358]
  Smurf2 (66313): E3 ubiquitin-protein ligase SMURF2 isoform 1 [K04678; EC 2.3.2.26]
  Cdc26 (66440): anaphase-promoting complex subunit CDC26 [K03359]
  Cul7 (66515): cullin-7 [K10613]
  Ube2w (66799): ubiquitin-conjugating enzyme E2 W isoform 1 [K10688; EC 2.3.2.23, 2.3.2.25]
  Wwp2 (66894): NEDD4-like E3 ubiquitin-protein ligase WWP2 [K05630; EC 2.3.2.26]
  Fancl (67030): E3 ubiquitin-protein ligase FANCL isoform 1 [K10606; EC 2.3.2.27]
  Ube2g1 (67128): ubiquitin-conjugating enzyme E2 G1 [K10575; EC 2.3.2.23]
  Herc4 (67345): probable E3 ubiquitin-protein ligase HERC4 isoform 1 [K10615; EC 2.3.2.26]
  Klhl13 (67455): kelch-like protein 13 isoform 5 [K10447]
  Ube2r2 (67615): ubiquitin-conjugating enzyme E2 R2 [K02207; EC 2.3.2.23]
  Elob (67673): elongin-B [K03873]
  Ube2f (67921): NEDD8-conjugating enzyme UBE2F [K10687; EC 2.3.2.34]
  Eloc (67923): elongin-C isoform 2 [K03872]
  Rchy1 (68098): RING finger and CHY zinc finger domain-containing protein 1 isoform 1 [K10144; EC 2.3.2.27]
  Ube2c (68612): ubiquitin-conjugating enzyme E2 C [K06688; EC 2.3.2.23]
  Trim37 (68729): E3 ubiquitin-protein ligase TRIM37 isoform 2 [K10608; EC 2.3.2.27]
  Anapc10 (68999): anaphase-promoting complex subunit 10 isoform 1 [K03357]
  Anapc13 (69010): anaphase-promoting complex subunit 13 [K12456]
  Rhobtb1 (69288): rho-related BTB domain-containing protein 1 isoform 1 [K07868]
  Trim32 (69807): E3 ubiquitin-protein ligase TRIM32 [K10607; EC 2.3.2.27]
  Cdc16 (69957): cell division cycle protein 16 homolog isoform 1 [K03353]
  Ube2q1 (70093): ubiquitin-conjugating enzyme E2 Q1 [K10582; EC 2.3.2.23]
  Ubr5 (70790): E3 ubiquitin-protein ligase UBR5 isoform 1 [K10593; EC 2.3.2.26]
  Cul2 (71745): cullin-2 [K03870]
  Ercc8 (71991): DNA excision repair protein ERCC-8 isoform 1 [K10570]
  Cul4b (72584): cullin-4B [K10609]
  Ube2d2b (73318): ubiquitin-conjugating enzyme E2 D2B [K06689; EC 2.3.2.23]
  Herc3 (73998): probable E3 ubiquitin-protein ligase HERC3 isoform a [K10614; EC 2.3.2.26]
  Syvn1 (74126): E3 ubiquitin-protein ligase synoviolin [K10601; EC 2.3.2.27]
  Uba7 (74153): ubiquitin-like modifier-activating enzyme 7 [K10698; EC 6.2.1.45]
  Ube2dnl2 (75097): ubiquitin-conjugating enzyme E2 D4 [K06689; EC 2.3.2.23]
  Anapc15 (75430): anaphase-promoting complex subunit 15 isoform c [K25228]
  Cul5 (75717): cullin-5 isoform 1 [K10612]
  Smurf1 (75788): E3 ubiquitin-protein ligase SMURF1 isoform 1 [K04678; EC 2.3.2.26]
  Det1 (76375): DET1 homolog isoform 1 [K10571]
  Ube2ql1 (76980): ubiquitin-conjugating enzyme E2Q-like protein 1 [K10582; EC 2.3.2.23]
  Ube2s (77891): ubiquitin-conjugating enzyme E2 S [K10583; EC 2.3.2.23]
  Rps27a (78294): ubiquitin-ribosomal protein eS31 fusion protein precursor [K02977]
  Cblc (80794): E3 ubiquitin-protein ligase CBL-C isoform 1 [K22518; EC 2.3.2.27]
  Nedd4l (83814): E3 ubiquitin-protein ligase NEDD4-like isoform 1 [K13305; EC 2.3.2.26]
  Ube2n (93765): ubiquitin-conjugating enzyme E2 N [K10580; EC 2.3.2.23]
  Anapc2 (99152): anaphase-promoting complex subunit 2 [K03349]
  Cul4a (99375): cullin-4A isoform 1 [K10609]

Related pathways
  Proteasome

References
  Kamura T. [Cullin-based E3 family] Tanpakushitsu Kakusan Koso 51:1167-72 (2006)
  Matsuda N. [Overview: hereditary disorders caused by dysfunction of ubiquitylation] Tanpakushitsu Kakusan Koso 51:1402-7 (2006)
  Tokunaga F. [E2 ubiquitin-conjugating enzymes: structures and functions] Tanpakushitsu Kakusan Koso 51:1150-6 (2006)
  Nalepa G et al. Drug discovery in the ubiquitin-proteasome system. Nat Rev Drug Discov 5:596-613 (2006) doi:10.1038/nrd2056
  Hsu YJ and Goodman SR. Spectrin and ubiquitination: a review. Cell Mol Biol (Noisy-le-grand) Suppl 51:OL801-7 (2005)
  Hatakeyama S and Nakayama KI. Ubiquitylation as a quality control system for intracellular proteins. J Biochem 134:1-8 (2003) doi:10.1093/jb/mvg106
  Lee J and Zhou P. DCAFs, the missing link of the CUL4-DDB1 ubiquitin ligase. Mol Cell 26:775-80 (2007) doi:10.1016/j.molcel.2007.06.001
